Organism: Capsella rubella
Source: PlantRegMap
Method: promoter scan with the factor's binding motif, no further support

Genes with the motif in their promoter (122):
Carubv10014404m.g, Carubv10026523m.g, Carubv10009494m.g, Carubv10015537m.g, Carubv10004859m.g, Carubv10000002m.g, Carubv10010881m.g, Carubv10006554m.g, Carubv10011884m.g, Carubv10018023m.g, Carubv10003334m.g, Carubv10019675m.g, Carubv10016658m.g, Carubv10013321m.g, Carubv10010163m.g, Carubv10006723m.g, Carubv10028478m.g, Carubv10004779m.g, Carubv10002451m.g, Carubv10012778m.g, Carubv10023341m.g, Carubv10001114m.g, Carubv10011092m.g, Carubv10004925m.g, Carubv10010834m.g,
Carubv10019987m.g, Carubv10015371m.g, Carubv10017158m.g, Carubv10022035m.g, Carubv10023913m.g, Carubv10025115m.g, Carubv10023810m.g, Carubv10003740m.g, Carubv10000762m.g, Carubv10024604m.g, Carubv10007067m.g, Carubv10023043m.g, Carubv10020146m.g, Carubv10016702m.g, Carubv10003977m.g, Carubv10003874m.g, Carubv10012726m.g, Carubv10015766m.g, Carubv10024166m.g, Carubv10023861m.g, Carubv10015181m.g, Carubv10006413m.g, Carubv10003162m.g, Carubv10021304m.g, Carubv10022423m.g,
Carubv10024675m.g, Carubv10015300m.g, Carubv10016649m.g, Carubv10002239m.g, Carubv10011385m.g, Carubv10026224m.g, Carubv10007938m.g, Carubv10009468m.g, Carubv10003120m.g, Carubv10009461m.g, Carubv10003980m.g, Carubv10021473m.g, Carubv10019859m.g, Carubv10009937m.g, Carubv10027755m.g, Carubv10012566m.g, Carubv10004336m.g, Carubv10002990m.g, Carubv10014331m.g, Carubv10023466m.g, Carubv10023957m.g, Carubv10014615m.g, Carubv10021373m.g, Carubv10001309m.g, Carubv10009644m.g,
Carubv10012593m.g, Carubv10009828m.g, Carubv10007805m.g, Carubv10009871m.g, Carubv10009838m.g, Carubv10028655m.g, Carubv10014952m.g, Carubv10026027m.g, Carubv10027809m.g, Carubv10016483m.g, Carubv10017287m.g, Carubv10027144m.g, Carubv10027920m.g, Carubv10025353m.g, Carubv10007446m.g, Carubv10022034m.g, Carubv10002673m.g, Carubv10010142m.g, Carubv10022705m.g, Carubv10007320m.g, Carubv10005215m.g, Carubv10001368m.g, Carubv10026461m.g, Carubv10015247m.g, Carubv10007480m.g,
Carubv10001330m.g, Carubv10010628m.g, Carubv10012037m.g, Carubv10013152m.g, Carubv10004097m.g, Carubv10009822m.g, Carubv10007438m.g, Carubv10019886m.g, Carubv10024908m.g, Carubv10000976m.g, Carubv10027723m.g, Carubv10023501m.g, Carubv10000406m.g, Carubv10025629m.g, Carubv10025154m.g, Carubv10021229m.g, Carubv10008231m.g, Carubv10016145m.g, Carubv10022815m.g, Carubv10005195m.g, Carubv10026957m.g, Carubv10019569m.g

Regulon: Carubv10008993m.g targets
